Organism: Cryobacterium arcticum. Proteins placed by automatic annotation (unreviewed entries).

Other members. Genes: PA27867_2401 (A0A1B1BLG4), CTB96_15940 (A0A317ZNL3)

Pathway: protein glycosylation (protein modification) in Cryobacterium arcticum.
